DTDP-L-rhamnose biosynthesis in Desulfobaculum xiamenense

Class: Carbohydrate biosynthesis. Proteins placed by automatic annotation (unreviewed entries).

Member: dTDP-4-dehydrorhamnose 3,5-epimerase (EC 5.1.3.13). Genes: GGQ74_001560 (A0A846QLK0)
  dTDP-4-dehydro-6-deoxy-alpha-D-glucose = dTDP-4-dehydro-beta-L-rhamnose [RHEA:16969]
Member: dTDP-4-dehydrorhamnose reductase (EC 1.1.1.133). Genes: GGQ74_003145 (A0A846QSV3)
  dTDP-beta-L-rhamnose + NADP(+) = dTDP-4-dehydro-beta-L-rhamnose + NADPH + H(+) [RHEA:21796]
